Organism: Physcomitrium patens
Source: MapMan bin assignment (MapMan store resource 542)

Genes assigned to this bin (6):
pp3c1_3700v3.1, pp3c2_31650v3.1, pp3c2_31720v3.1, pp3c1_3750v3.1, pp3c1_3760v3.1, pp3c1_3770v3.1

MapMan bin: RNA biosynthesis > transcriptional regulation > transcriptional repression > LEUNIG-SEUSS repressor complex > component LUG/LUH
Identifier: 15.5.51.6.1
Parent bin: RNA biosynthesis > transcriptional regulation > transcriptional repression > LEUNIG-SEUSS repressor complex
